Tricarboxylic acid cycle in Massarina eburnea CBS 473.64

Class: Carbohydrate metabolism. Proteins placed by automatic annotation (unreviewed entries).

Sub-pathway: succinate from succinyl-CoA (ligase route)
Step 1 of 1: succinate--CoA ligase (ADP-forming) (EC 6.2.1.5). Genes: P280DRAFT_430340 (A0A6A6RTE7), P280DRAFT_466389 (A0A6A6SE69)
  succinate + ATP + CoA = succinyl-CoA + ADP + phosphate [RHEA:17661]

Sub-pathway: fumarate from succinate (eukaryal route)
Step 1 of 1: succinate dehydrogenase (EC 1.3.5.1). Genes: P280DRAFT_437202 (A0A6A6RJC9), P280DRAFT_56269 (A0A6A6RYC6), P280DRAFT_392414 (A0A6A6SAL4)
  a quinone + succinate = fumarate + a quinol [RHEA:40523]

Not placed at a step:
Other members. Genes: P280DRAFT_501978 (A0A6A6RI54), P280DRAFT_536457 (A0A6A6RJG1)
